# Nitrotoluene degradation - Burkholderia semiarida
KEGG pathway bser00633
Organism: Burkholderia semiarida (Prokaryotes > Bacteria > Betaproteobacteria > Burkholderia)
Projected from a reference pathway through KEGG orthologs, so not all of it need apply to this organism.
Only part of this genome's gene assignments is listed here.
Class: Metabolism > Xenobiotics biodegradation and metabolism

Reactions
Trinitrotoluene => 4-Hydroxylamino-2,6-dinitrotoluene. Trinitrotoluene + 2 NADPH + 2 H+ <=> 4-Hydroxylamino-2,6-dinitrotoluene + 2 NADP+ + H2O (R08014, EC 1.-.-.-). Catalysed by nitroreductase / dihydropteridine reductase: nfsB (R0290_20850).
Trinitrotoluene => 4-Hydroxylamino-2,6-dinitrotoluene. Trinitrotoluene + 2 NADH + 2 H+ <=> 4-Hydroxylamino-2,6-dinitrotoluene + 2 NAD+ + H2O (R08017, EC 1.-.-.-). Catalysed by nitroreductase / dihydropteridine reductase: nfsB.
Trinitrotoluene => 2-Hydroxylamino-4,6-dinitrotoluene. Trinitrotoluene + 2 NADH + 2 H+ <=> 2-Hydroxylamino-4,6-dinitrotoluene + 2 NAD+ + H2O (R08042, EC 1.-.-.-). Catalysed by nitroreductase / dihydropteridine reductase: nfsB.
